Organism: Sclerotinia trifoliorum. Proteins placed by automatic annotation (unreviewed entries).

Sub-pathway: UDP-alpha-D-glucuronate from UDP-alpha-D-glucose
Step 1 of 1: UDP-glucose 6-dehydrogenase (EC 1.1.1.22). Genes: SCLTRI_LOCUS8584 (A0A8H2W3E4)
  UDP-alpha-D-glucose + 2 NAD(+) + H2O = UDP-alpha-D-glucuronate + 2 NADH + 3 H(+) [RHEA:23596]

Pathway: UDP-alpha-D-glucuronate biosynthesis (nucleotide-sugar biosynthesis) in Sclerotinia trifoliorum.
